A KEGG organism pathway
Organism: Neisseria weixii (Prokaryotes > Bacteria > Betaproteobacteria > Neisseria)
Projected from a reference pathway through KEGG orthologs, so not all of it need apply to this organism.

Reactions:
  Nitric oxide => Nitrous oxide. 2 Nitric oxide + 2 Ferrocytochrome c + 2 H+ <=> Nitrous oxide + 2 Ferricytochrome c + H2O (R00294, EC 1.7.2.5). Catalysed by nitric oxide reductase subunit B: CGZ65_09695.
  Nitrous oxide => Nitrogen. Nitrogen + 2 Ferricytochrome c + H2O <=> Nitrous oxide + 2 Ferrocytochrome c + 2 H+ (R02804, EC 1.7.2.4). Catalysed by nitrous-oxide reductase: nosZ (CGZ65_02575).
  Nitrate <=> Nitrite. Nitrite + Acceptor + H2O <=> Nitrate + Reduced acceptor (R00798, EC 1.7.99.-). Catalysed by nitrate reductase / nitrite oxidoreductase, alpha subunit: CGZ65_02975; nitrate reductase / nitrite oxidoreductase, beta subunit: narH (CGZ65_02970).
  Nitrate => Nitrite. Nitrate + Hydroquinone <=> Nitrite + Quinone + H2O (R09497, EC 1.7.5.1). Catalysed by nitrate reductase / nitrite oxidoreductase, alpha subunit: CGZ65_02975; nitrate reductase / nitrite oxidoreductase, beta subunit: narH.
  Ammonia => L-Glutamine. ATP + L-Glutamate + Ammonia <=> ADP + Orthophosphate + L-Glutamine (R00253, EC 6.3.1.2). Catalysed by glutamine synthetase: glnA (CGZ65_10365).
  L-Glutamate <=> Ammonia. L-Glutamate + NAD+ + H2O <=> 2-Oxoglutarate + Ammonia + NADH + H+ (R00243, EC 1.4.1.2). Catalysed by glutamate dehydrogenase: CGZ65_09265.
  L-Glutamate <=> Ammonia. L-Glutamate + NADP+ + H2O <=> 2-Oxoglutarate + Ammonia + NADPH + H+ (R00248, EC 1.4.1.4). Catalysed by glutamate dehydrogenase (NADP+): CGZ65_11425.
  CO2 => HCO3-. HCO3- + H+ <=> CO2 + H2O (R10092, EC 4.2.1.1). Catalysed by carbonic anhydrase: CGZ65_06325.
  2-Nitropropane => Nitrite. Ethylnitronate + Oxygen + Reduced FMN <=> Acetaldehyde + Nitrite + FMN + H2O (R00025, EC 1.13.12.16). Catalysed by nitronate monooxygenase: CGZ65_03045, CGZ65_08360.

Other genes on the map:
  CGZ65_02950: nitrate/nitrite transporter [K02575]
  CGZ65_02955: MFS transporter [K02575]

Name of this pathway: Nitrogen metabolism - Neisseria weixii
KEGG pathway nwx00910
Class: Metabolism > Energy metabolism
